C5-Branched dibasic acid metabolism in Cryptococcus gattii serotype B (strain WM276 / ATCC MYA-4071)
Subsystem of Path2Models BMID000000142614, a genome-scale metabolic model of Cryptococcus gattii serotype B (strain WM276 / ATCC MYA-4071). It holds 2 reactions and 3 genes.
The model assigns no subsystems; reactions are grouped by the KEGG pathway of their KEGG reaction, so a group may be only a fragment of its pathway. Arrows are two-way because the pipeline did not curate directions.

1. pyruvate:pyruvate acetaldehydetransferase (decarboxylating), EC 2.2.1.6, 4.1.3.18
   H(+) + 2 pyruvate <=> CO(2) + 2-acetyllactate  (intracellular)
   Genes: CGB_B2830W or CGB_N2230C

2. (2R,3S)-3-methylmalate:NAD+ oxidoreductase, EC 1.1.1.85, 1.1.1.n5
   NADH(2-) + CO(2) + 2-oxobutanoate <=> D-erythro-3-methylmalate(2-) + NAD(+)  (intracellular)
   Genes: CGB_A4450W

Genes: CGB_A4450W, CGB_B2830W, CGB_N2230C